L-histidine biosynthesis in Chitinivorax tropicus

Class: Amino-acid biosynthesis. Proteins placed by automatic annotation (unreviewed entries).

Sub-pathway: L-histidine from 5-phospho-alpha-D-ribose 1-diphosphate
Step 1 of 9: ATP phosphoribosyltransferase (EC 2.4.2.17). Genes: hisG (HNQ59_002381, A0A840MS37)
  1-(5-phospho-beta-D-ribosyl)-ATP + diphosphate = 5-phospho-alpha-D-ribose 1-diphosphate + ATP [RHEA:18473]
Step 2 of 9: phosphoribosyl-ATP diphosphatase (EC 3.6.1.31). Genes: hisE (HNQ59_002372, A0A840MIN7)
  1-(5-phospho-beta-D-ribosyl)-ATP + H2O = 1-(5-phospho-beta-D-ribosyl)-5'-AMP + diphosphate + H(+) [RHEA:22828]
Step 3 of 9: phosphoribosyl-AMP cyclohydrolase (EC 3.5.4.19); phosphoribosyl-ATP diphosphatase (EC 3.6.1.31). Genes: hisI (HNQ59_002373, A0A840MNN0)
  1-(5-phospho-beta-D-ribosyl)-5'-AMP + H2O = 1-(5-phospho-beta-D-ribosyl)-5-[(5-phospho-beta-D-ribosylamino)methylideneamino]imidazole-4-carboxamide [RHEA:20049]
  1-(5-phospho-beta-D-ribosyl)-ATP + H2O = 1-(5-phospho-beta-D-ribosyl)-5'-AMP + diphosphate + H(+) [RHEA:22828]
Step 4 of 9: 1-(5-phosphoribosyl)-5-[(5-phosphoribosylamino)methylideneamino]imidazole-4-carboxamide isomerase (EC 5.3.1.16). Genes: hisA (HNQ59_002376, A0A840MK98)
  1-(5-phospho-beta-D-ribosyl)-5-[(5-phospho-beta-D-ribosylamino)methylideneamino]imidazole-4-carboxamide = 5-[(5-phospho-1-deoxy-D-ribulos-1-ylimino)methylamino]-1-(5-phospho-beta-D-ribosyl)imidazole-4-carboxamide [RHEA:15469]
Step 5 of 9: imidazole glycerol-phosphate synthase (EC 4.3.2.10). Genes: hisF (HNQ59_002374, A0A840MRL0)
  5-[(5-phospho-1-deoxy-D-ribulos-1-ylimino)methylamino]-1-(5-phospho-beta-D-ribosyl)imidazole-4-carboxamide + L-glutamine = D-erythro-1-(imidazol-4-yl)glycerol 3-phosphate + 5-amino-1-(5-phospho-beta-D-ribosyl)imidazole-4-carboxamide + L-glutamate + H(+) [RHEA:24793]
Step 5 of 9: imidazole glycerol-phosphate synthase (EC 4.3.2.10); glutaminase (EC 3.5.1.2). Genes: hisH (HNQ59_000134, A0A840MJK7), hisH (HNQ59_002377, A0A840MPQ7)
  5-[(5-phospho-1-deoxy-D-ribulos-1-ylimino)methylamino]-1-(5-phospho-beta-D-ribosyl)imidazole-4-carboxamide + L-glutamine = D-erythro-1-(imidazol-4-yl)glycerol 3-phosphate + 5-amino-1-(5-phospho-beta-D-ribosyl)imidazole-4-carboxamide + L-glutamate + H(+) [RHEA:24793]
  L-glutamine + H2O = L-glutamate + NH4(+) [RHEA:15889]
Step 6 of 9: imidazoleglycerol-phosphate dehydratase (EC 4.2.1.19). Genes: hisB (HNQ59_002378, A0A840MKY8)
  D-erythro-1-(imidazol-4-yl)glycerol 3-phosphate = 3-(imidazol-4-yl)-2-oxopropyl phosphate + H2O [RHEA:11040]
Step 7 of 9: histidinol-phosphate transaminase (EC 2.6.1.9). Genes: hisC (HNQ59_002379, A0A840MV81)
  L-histidinol phosphate + 2-oxoglutarate = 3-(imidazol-4-yl)-2-oxopropyl phosphate + L-glutamate [RHEA:23744]
Step 9 of 9: histidinol dehydrogenase (EC 1.1.1.23). Genes: hisD (HNQ59_002380, A0A840MQN0)
  L-histidinol + 2 NAD(+) + H2O = L-histidine + 2 NADH + 3 H(+) [RHEA:20641]

Not placed at a step:
Other members. Genes: hisZ (HNQ59_003101, A0A840MU10)
